Peroxisome - Neisseria musculi
KEGG pathway nmus04146
Organism: Neisseria musculi (Prokaryotes > Bacteria > Betaproteobacteria > Neisseria)
Projected from a reference pathway through KEGG orthologs, so not all of it need apply to this organism.
Class: Cellular Processes > Transport and catabolism

Peroxisomes are essential organelles that play a key role in redox signalling and lipid homeostasis. They contribute to many crucial metabolic processes such as fatty acid oxidation, biosynthesis of ether lipids and free radical detoxification. The biogenesis of peroxisomes starts with the early peroxins PEX3, PEX16 and PEX19 and proceeds via several steps. The import of membrane proteins into peroxisomes needs PEX19 for recognition, targeting and insertion via docking at PEX3. Matrix proteins in the cytosol are recognized by peroxisomal targeting signals (PTS) and transported to the docking complex at the peroxisomal membrane. Peroxisomes' deficiencies lead to severe and often fatal inherited peroxisomal disorders (PD). PDs are usually classified in two groups. The first group is disorders of peroxisome biogenesis which include Zellweger syndrome, and the second group is single peroxisomal enzyme deficiencies.

## Genes
* H7A79_0445: AMP-binding enzyme family protein [K01897; EC 6.2.1.3]
* H7A79_0122: choline/Carnitine o-acyltransferase family protein [K00624; EC 2.3.1.7]
* icd (H7A79_1058): isocitrate dehydrogenase NADP-dependent [K00031; EC 1.1.1.42]
* H7A79_0057: catalase family protein [K03781; EC 1.11.1.6]
* H7A79_2103: iron/manganese superoxide dismutase C-terminal domain protein [K04564; EC 1.15.1.1]
